A KEGG organism pathway
Organism: Methanogenium organophilum (Prokaryotes > Archaea > Methanobacteriota > Methanogenium)
Projected from a reference pathway through KEGG orthologs, so not all of it need apply to this organism.

## Reactions
Ubiquinone + NADH + H+ => Ubiquinol + NAD+. Ubiquinone + NADH + H+ + 4 H+ <=> Ubiquinol + NAD+ + 4 H+ (R11945, EC 7.1.1.2). Catalysed by NADH-quinone oxidoreductase subunit E: nuoE (OU421_07935); NADH-quinone oxidoreductase subunit F: OU421_07940.

## Other genes on the map
OU421_01960: V-type ATP synthase subunit A [K02117; EC 7.1.2.2, 7.2.2.1]
OU421_05050: ATP synthase subunit A [K02117; EC 7.1.2.2, 7.2.2.1]
OU421_01955: V-type ATP synthase subunit B [K02118]
OU421_05045: V-type ATP synthase subunit B [K02118]
OU421_05060: V-type ATP synthase subunit C [K02119]
OU421_01950: V-type ATP synthase subunit D [K02120]
OU421_05040: V-type ATP synthase subunit D [K02120]
OU421_05065: V-type ATP synthase subunit E family protein [K02121]
OU421_05055: V-type ATP synthase subunit F [K02122]
OU421_05080: ATPase [K02107]
OU421_05075: V-type ATP synthase subunit I [K02123]
OU421_05070: ATPase [K02124]
OU421_00500: putative manganese-dependent inorganic diphosphatase [K15986; EC 3.6.1.1]

The pathway described above: Oxidative phosphorylation - Methanogenium organophilum
KEGG pathway mou00190
Class: Metabolism > Energy metabolism

## Modules complete in this genome
V/A-type ATPase, prokaryotes (M00159)
